Ectoine biosynthesis in Vreelandella nigrificans

Class: Amine and polyamine biosynthesis. Proteins placed by automatic annotation (unreviewed entries).

Sub-pathway: L-ectoine from L-aspartate 4-semialdehyde
Step 1 of 3: diaminobutyrate--2-oxoglutarate transaminase (EC 2.6.1.76). Genes: ectB (CPA45_02240, A0A2A4HRZ9)
  L-2,4-diaminobutanoate + 2-oxoglutarate = L-aspartate 4-semialdehyde + L-glutamate [RHEA:11160]
Step 2 of 3: diaminobutyrate acetyltransferase (EC 2.3.1.178). Genes: ectA (CPA45_02235, A0A2A4HT34)
  L-2,4-diaminobutanoate + acetyl-CoA = (2S)-4-acetamido-2-aminobutanoate + CoA + H(+) [RHEA:16901]
Step 3 of 3: ectoine synthase (EC 4.2.1.108). Genes: ectC (CPA45_02245, A0A2A4HU17)
  (2S)-4-acetamido-2-aminobutanoate = L-ectoine + H2O [RHEA:17281]
